A KEGG organism pathway
Organism: Scomber japonicus (chub mackerel) (Eukaryotes > Animals > Fishes > other Teleostei)
Projected from a reference pathway through KEGG orthologs, so not all of it need apply to this organism.

## Interactions and regulation (reference wiring, genes placed by orthology)
  hgs binds tsg101a.
  ppiaa/ppiab binds tnpo3.
  tnpo3 binds cpsf6/128356903 [CPSF6_7].
  cpsf6/128356903 [CPSF6_7] binds tnpo3.
  tnpo3 binds ppiaa/ppiab.
  ran binds xpo1b/xpo1a.
  aff4 binds cdk9 and mllt3/128362006 [MLLT1_3].
  cdk9 phosphorylates nelfa/nelfb/nelfcd and supt4h1/supt5h.

## Genes
  furinb (128358419): furin (paired basic amino acid cleaving enzyme) b [K01349; EC 3.4.21.75]
  furina (128362631): furin (paired basic amino acid cleaving enzyme) a [K01349; EC 3.4.21.75]
  cdk9 (128380083): cyclin-dependent kinase 9 [K02211; EC 2.7.11.22, 2.7.11.23]
  ppiaa (128364790): peptidyl-prolyl cis-trans isomerase A [K03767; EC 5.2.1.8]
  ppiab (128380169): peptidylprolyl isomerase Ab (cyclophilin A) [K03767; EC 5.2.1.8]
  ccr2 (128366849): C-C chemokine receptor type 5 [K04180]
  128368341: C-X-C chemokine receptor type 4-like [K04189]
  128369373: C-X-C chemokine receptor type 4-like [K04189]
  ep300b (128378301): histone acetyltransferase p300 isoform X1 [K04498; EC 2.3.1.48]
  crebbpb (128378328): CREB binding protein b isoform X1 [K04498; EC 2.3.1.48]
  crebbpa (128379308): CREB-binding protein isoform X1 [K04498; EC 2.3.1.48]
  ep300a (128380966): CREB-binding protein isoform X1 [K04498; EC 2.3.1.48]
  kat2b (128374407): histone acetyltransferase KAT2B [K06062; EC 2.3.1.48]
  kat2a (128379621): histone acetyltransferase KAT2A [K06062; EC 2.3.1.48]
  cd4-1 (128365862): CD4-1 molecule [K06454]
  ran (128362999): GTP-binding nuclear protein Ran [K07936]
  pin1 (128370237): peptidyl-prolyl cis-trans isomerase NIMA-interacting 1 [K09578; EC 5.2.1.8]
  128359084: microtubule-associated protein futsch-like [K10429]
  128374904: microtubule-associated protein 1S-like [K10429]
  map1aa (128383786): microtubule-associated protein 1A [K10429]
  smarcb1a (128365500): SWI/SNF-related matrix-associated actin-dependent regulator of chromatin subfamily B member 1 [K11648]
  128379734: SWI/SNF-related matrix-associated actin-dependent regulator of chromatin subfamily B member 1 [K11648]
  ranbp2 (128368430): RANBP2-like and GRIP domain-containing protein 8 [K12172; EC 2.3.2.-]
  hgs (128379530): hepatocyte growth factor-regulated tyrosine kinase substrate [K12182]
  tsg101a (128359226): ESCRT-I complex subunit TSG101 [K12183]
  vps4a (128358369): vacuolar protein-sorting-associated protein 4 [K12196]
  128362154: vacuolar protein-sorting-associated protein 4 [K12196]
  vps4b (128368540): vacuolar protein-sorting-associated protein 4 [K12196]
  pdcd6ip (128374636): programmed cell death 6-interacting protein [K12200]
  xpo1b (128372488): exportin-1 [K14290]
  xpo1a (128374872): exportin-1 [K14290]
  nup153 (128373656): nuclear pore complex protein Nup153 [K14296]
  cpsf6 (128353209): cleavage and polyadenylation specificity factor subunit 6/7 [K14398]
  128356903: cleavage and polyadenylation specificity factor subunit 6/7 [K14398]
  supt4h1 (128371830): transcription elongation factor SPT4 [K15171]
  supt5h (128359995): transcription elongation factor SPT5 [K15172]
  nelfa (128383390): negative elongation factor A [K15179]
  nelfb (128365157): negative elongation factor B [K15180]
  nelfcd (128355531): negative elongation factor C/D [K15181]
  aff4 (128371361): AF4/FMR2 family member 4 [K15185]
  128362006: YEATS domain-containing protein 1/3 [K15187]
  mllt3 (128383801): YEATS domain-containing protein 1/3 [K15187]
  tnpo3 (128385120): transportin-3 [K15436]
  128353412: protein bicaudal D [K18739]
  bicd2b (128355120): protein bicaudal D [K18739]
  128356803: protein bicaudal D [K18739]
  zgc:162200 (128357265): protein bicaudal D [K18739]
  bicd1a (128358302): protein bicaudal D [K18739]
  psip1a (128380200): PC4 and SFRS1 interacting protein 1a isoform X1 [K25057]
  serinc5 (128365374): serine incorporator 5 [K25655]
  serinc3 (128355162): serine incorporator 3 [K25661]
  fez1 (128371296): fasciculation and elongation protein zeta-1 [K25663]
  mdfic (128353312): MyoD family inhibitor domain-containing protein [K27688]

Name of this pathway: Viral life cycle - HIV-1 - Scomber japonicus (chub mackerel)
KEGG pathway sjo03250
Class: Genetic Information Processing > Information processing in viruses
